Tetrahydrofolate interconversion in Azospirillum cavernae

Class: One-carbon metabolism. Proteins placed by automatic annotation (unreviewed entries).

Member: glycine hydroxymethyltransferase (EC 2.1.2.1); D-alanine 2-hydroxymethyltransferase (EC 2.1.2.7). Genes: glyA (D3877_20370, A0A418VRS3), glyA (D3877_19535, A0A418VYR1)
  (6R)-5,10-methylene-5,6,7,8-tetrahydrofolate + glycine + H2O = (6S)-5,6,7,8-tetrahydrofolate + L-serine [RHEA:15481]
  (6R)-5,10-methylene-5,6,7,8-tetrahydrofolate + D-alanine + H2O = 2-methylserine + (6S)-5,6,7,8-tetrahydrofolate [RHEA:10064]
Member: methylenetetrahydrofolate reductase (NADH) (EC 1.5.1.54); methylenetetrahydrofolate reductase [NAD(P)H] (EC 1.5.1.20). Genes: metF (D3877_19120, A0A418VYB5)
  (6S)-5-methyl-5,6,7,8-tetrahydrofolate + NAD(+) = (6R)-5,10-methylene-5,6,7,8-tetrahydrofolate + NADH + H(+) [RHEA:19821]
Member: methenyltetrahydrofolate cyclohydrolase (EC 3.5.4.9); methylenetetrahydrofolate dehydrogenase (NADP(+)) (EC 1.5.1.5). Genes: folD (D3877_15470, A0A418VZ15)
  (6R)-5,10-methenyltetrahydrofolate + H2O = (6R)-10-formyltetrahydrofolate + H(+) [RHEA:23700]
  (6R)-5,10-methylene-5,6,7,8-tetrahydrofolate + NADP(+) = (6R)-5,10-methenyltetrahydrofolate + NADPH [RHEA:22812]
